Sesquiterpenoid and triterpenoid biosynthesis - Bradyrhizobium pachyrhizi
KEGG pathway bpah00909
Organism: Bradyrhizobium pachyrhizi (Prokaryotes > Bacteria > Alphaproteobacteria > Bradyrhizobium)
Genes are placed on KEGG's reference pathway by orthology. The organism may not use every step.
Class: Metabolism > Metabolism of terpenoids and polyketides

Sesquiterpenoids (C15 terpenoids) are a group of terpenoids consisting of three isoprene units. They are derive from farnesyl diphosphate (FPP) and can be cyclized to produce various skeletal structures. Sesquiterpenoid biosynthesis begins with the loss of diphosphate from FPP under the action of sesquiterpene synthesis enzymes, generating an allylic cation that is highly susceptible to intramolecular attacks. Cyclization of the farnesyl cation may take place onto either of the remaining double bonds with the result that 6-, 10-, or 11-membered rings may be formed. Many sesquiterpenoids have been isolated from plants, fungi, marine organisms, and Streptomyces species. This map shows a few examples of acyclic and cyclic sesquiterpenoids.

Reactions
- Squalene <=> Diploptene (R07322, EC 5.4.99.17). Catalysed by squalene-hopene/tetraprenyl-beta-curcumene cyclase: shc (QA639_15470).
- Squalene => Diplopterol. Squalene + H2O <=> Diplopterol (R07323, EC 4.2.1.129). Catalysed by squalene-hopene/tetraprenyl-beta-curcumene cyclase: shc.
